Pathway: Drug metabolism - cytochrome P450 - Scomber japonicus (chub mackerel)
KEGG pathway sjo00982
Organism: Scomber japonicus (chub mackerel) (Eukaryotes > Animals > Fishes > other Teleostei)
Derived from the reference map by orthology, which does not show that the pathway is active here.
Class: Metabolism > Xenobiotics biodegradation and metabolism

Reactions:
Morphine (BAN) => Morphine-3-glucuronide. Morphine + UDP-glucuronate <=> Morphine-3-glucuronide + UDP (R08262, EC 2.4.1.17). Catalysed by glucuronosyltransferase: 128368340, 128364547, 128364548, 128369359, 128369360, 128369361, 128369387, 128359320, 128359333, 128364690, 128381214, 128365427, 128365428, 128365430, 128365431, 128365432, 128365433, 128365434, ugt5d1 (128371334), 128355659, 128376997, 128377094, 128377188, ugt5g1 (128383385), 128378347, 128379223.
Morphine (BAN) => Morphine-6-glucuronide. Morphine + UDP-glucuronate <=> Morphine-6-glucuronide + UDP (R08263, EC 2.4.1.17). Catalysed by glucuronosyltransferase: 128368340, 128364547, 128364548, 128369359, 128369360, 128369361, 128369387, 128359320, 128359333, 128364690, 128381214, 128365427, 128365428, 128365430, 128365431, 128365432, 128365433, 128365434, ugt5d1, 128355659, 128376997, 128377094, 128377188, ugt5g1, 128378347, 128379223.
Codeine (USP) => Codeine-6-glucuronide. UDP-glucuronate + Codeine <=> UDP + Codeine-6-glucuronide (R08261, EC 2.4.1.17). Catalysed by glucuronosyltransferase: 128368340, 128364547, 128364548, 128369359, 128369360, 128369361, 128369387, 128359320, 128359333, 128364690, 128381214, 128365427, 128365428, 128365430, 128365431, 128365432, 128365433, 128365434, ugt5d1, 128355659, 128376997, 128377094, 128377188, ugt5g1, 128378347, 128379223.
Tamoxifen (INN) => Tamoxifen N-oxide. Tamoxifen + Oxygen + NADPH + H+ <=> Tamoxifen N-oxide + NADP+ + H2O (R08266, EC 1.14.13.8). Catalysed by dimethylaniline monooxygenase (N-oxide forming) / hypotaurine monooxygenase: 128362414, 128362415.
Aldophosphamide => 4-Glutathionyl cyclophosphamide. Aldophosphamide + Glutathione <=> 4-Glutathionyl cyclophosphamide + H2O (R08280, EC 2.5.1.18). Catalysed by glutathione S-transferase: 128373940, mgst1.1 (128353219), mgst3a (128368562), mgst2 (128363344), gstt2 (128364558), gstt1b (128369441), mgst3b (128375373), 128365507, 128372645, 128372756, 128372867, 128356990, gsta.1 (128373010), 128373747, 128373748; glutathione S-transferase kappa 1: 128365870.
Aldophosphamide => Alcophosphamide. Aldophosphamide + NADH + H+ <=> Alcophosphamide + NAD+ (R08281, EC 1.1.1.1). Catalysed by S-(hydroxymethyl)glutathione dehydrogenase / alcohol dehydrogenase: 128362555, 128362574, 128375030, 128375031, 128375191.
Aldophosphamide => Carboxyphosphamide. Aldophosphamide + NAD+ + H2O <=> Carboxyphosphamide + NADH + H+ (R08282, EC 1.2.1.5). Catalysed by aldehyde dehydrogenase (NAD(P)+): aldh3b1 (128379492), aldh3b4 (128364661).
Aldophosphamide => Carboxyphosphamide. Aldophosphamide + NADP+ + H2O <=> Carboxyphosphamide + NADPH + H+ (R08283, EC 1.2.1.5). Catalysed by aldehyde dehydrogenase (NAD(P)+): aldh3b1, aldh3b4.
2-Phenyl-1,3-propanediol monocarbamate => 3-Carbamoyl-2-phenylpropionaldehyde. 2-Phenyl-1,3-propanediol monocarbamate + NAD+ <=> 3-Carbamoyl-2-phenylpropionaldehyde + NADH + H+ (R08306, EC 1.1.1.1). Catalysed by S-(hydroxymethyl)glutathione dehydrogenase / alcohol dehydrogenase: 128362555, 128362574, 128375030, 128375031, 128375191.
3-Carbamoyl-2-phenylpropionaldehyde => 3-Carbamoyl-2-phenylpropionic acid. 3-Carbamoyl-2-phenylpropionaldehyde + NAD+ + H2O <=> 3-Carbamoyl-2-phenylpropionic acid + NADH + H+ (R08307, EC 1.2.1.5). Catalysed by aldehyde dehydrogenase (NAD(P)+): aldh3b1, aldh3b4.
4-Hydroxy-5-phenyltetrahydro-1,3-oxazin-2-one => 5-Phenyl-1,3-oxazinane-2,4-dione. 4-Hydroxy-5-phenyltetrahydro-1,3-oxazin-2-one + NAD+ <=> 5-Phenyl-1,3-oxazinane-2,4-dione + NADH + H+ (R08310, EC 1.1.1.1). Catalysed by S-(hydroxymethyl)glutathione dehydrogenase / alcohol dehydrogenase: 128362555, 128362574, 128375030, 128375031, 128375191.
Didemethylcitalopram => Citalopram aldehyde. Didemethylcitalopram + H2O + Oxygen <=> Citalopram aldehyde + Ammonia + Hydrogen peroxide (R08348, EC 1.4.3.4). Catalysed by monoamine oxidase: maoa (128368458), si:ch211-127i16.2 (128380357).
Citalopram aldehyde => Citalopram propionic acid. Citalopram aldehyde + H2O + Oxygen <=> Citalopram propionic acid + Hydrogen peroxide (R08349, EC 1.2.3.1). Catalysed by aldehyde oxidase: aox6 (128354428).
Demethylcitalopram => Citalopram aldehyde. Demethylcitalopram + Oxygen + H2O <=> Citalopram aldehyde + Methylamine + Hydrogen peroxide (R08347, EC 1.4.3.4). Catalysed by monoamine oxidase: maoa, si:ch211-127i16.2.
Citalopram (USP/INN) => Citalopram aldehyde. Citalopram + Oxygen + H2O <=> Citalopram aldehyde + Dimethylamine + Hydrogen peroxide (R08346, EC 1.4.3.4). Catalysed by monoamine oxidase: maoa, si:ch211-127i16.2.

Compounds on the reference map, across all species:
Acrolein; Morphine; Hydroxytamoxifen; Codeine; Chloroacetaldehyde; Carbamazepine; Ifosfamide; Lidocaine; Tamoxifen; Methadone; Valproic acid; Oxcarbazepine; 10-Hydroxycarbazepine; Dihydroxycarbazepine; Carbamazepine-10,11-epoxide; Felbamate; Citalopram; 4-Hydroxycyclophosphamide; 4-Ketocyclophosphamide; Aldophosphamide; Carboxyphosphamide; Phosphoramide mustard; Cyclophosphamide; Levomethadyl acetate; 2,6-Dimethylaniline; 4-Glutathionyl cyclophosphamide; Normorphine; alpha-Hydroxytamoxifen; Tamoxifen N-oxide; N-Desmethyltamoxifen; Endoxifen; N,N-Didesmethyltamoxifen; alpha-Hydroxy-N-desmethyltamoxifen; Dechloroethylcyclophosphamide; Alcophosphamide; Nornitrogen mustard; 4-Hydroxyifosfamide; 4-Ketoifosfamide; 2-Dechloroethylifosfamide; Aldoifosfamide; Carboxyifosfamide; Alcoifosfamide; Isophosphoramide mustard; 3-Hydroxylidocaine; Monoethylglycinexylidide; Glycinexylidide; 4-Hydroxy-2,6-dimethylaniline; 2-Amino-3-methylbenzoate; 3-Hydroxymonoethylglycinexylidide; Norcodeine; Codeine-6-glucuronide; Morphine-6-glucuronide; 2-Hydroxyfelbamate; p-Hydroxyfelbamate; 2-Phenyl-1,3-propanediol monocarbamate; 3-Carbamoyl-2-phenylpropionaldehyde; 3-Carbamoyl-2-phenylpropionic acid; Atropaldehyde; 4-Hydroxy-5-phenyltetrahydro-1,3-oxazin-2-one; 5-Phenyl-1,3-oxazinane-2,4-dione; 2-Hydroxycarbamazepine; 3-Hydroxycarbamazepine; 2,3-Dihydroxycarbamazepine; 2-Hydroxyiminostilbene; 2H-Dibenz[b,f]azepin-2-one; Carbamazepine-o-quinone; Citalopram N-oxide; Demethylcitalopram; Didemethylcitalopram; Citalopram propionic acid; Citalopram aldehyde; Morphine-3-glucuronide; 2-n-Propyl-4-pentenoic acid; 4-Hydroxyvalproic acid; 5-Hydroxyvalproic acid; 3-Hydroxyvalproic acid; 3-Oxovalproic acid; 2-n-Propyl-2-pentenoic acid; 2-n-Propyl-3-pentenoic acid; 2-n-Propyl-4-oxopentanoic acid; 2-Propyl-2,4-pentadienoic acid; 2-Propylsuccinic acid; 2-Propylglutaric acid; 2-Ethylidene-1,5-dimethyl-3,3-diphenylpyrrolidine; 2-Ethyl-5-methyl-3,3-diphenyl-1-pyrroline; L-alpha-Acetyl-N-normethadol; L-alpha-Acetyl-N,N-dinormethadol
